Pathway: Cadherin signaling - Oreochromis aureus (blue tilapia)
KEGG pathway oau04519
Organism: Oreochromis aureus (blue tilapia) (Eukaryotes > Animals > Fishes > other Teleostei)
The steps and any description are KEGG's general ones. This genome's genes are matched to them by orthology.

Interactions and regulation (reference wiring, genes placed by orthology):
* Key: -> activation, -| inhibition, => induced expression, =| repressed expression, --- binding, -+- dissociation, ..> indirect effect, -/- lost interaction, ... state change.
* the complex of wasf1 + abi2b/116325679 [ABI2] + brk1 + nckap1/nckap1l + cyfip1/cyfip2 -> arpc5b group (arpc5b, arpc4l, arpc4, arpc1a, arpc1b, actr3b, arpc2, 116312881 [ARPC5], 116335189 [ARPC3], 120440299 [ARPC3], zgc:86896, 116332344 [ACTR3], 116335012 [ACTR3], zgc:101810, 116324833 [ACTR2])
* arpc5b group -> actb2 group (actb2, 116335297 [ACTB_G1], 116335299 [ACTB_G1], 116335309 [ACTB_G1])
* wnt16 group (wnt16, wnt4b, wnt4, wnt1, wnt2, wnt2ba, wnt3a, wnt3, wnt5b, wnt5a, wnt6b, wnt7bb, wnt7aa, wnt7ba, wnt7ab, wnt8b, wnt10a, wnt10b, wnt11, wnt9b, wnt9a, 116330800 [WNT2], 116315145 [WNT8], 116315147 [WNT8]) -> the complex of lrp6/lrp5 + fzd10 group (fzd10, fzd9b, fzd2, fzd8a, fzd5, fzd3a, fzd1, fzd4, fzd6, 116331636 [FZD5_8], 116313265 [FZD3])
* the complex of lrp6/lrp5 + fzd10 group -> dvl1a/dvl2/116316318 [DVL]
* dvl1a/dvl2/116316318 [DVL] -| the complex of gsk3ba + axin1 group (axin1, axin2, 116329980 [AXIN1], 116331491 [AXIN2]) + apc/apc2
* cdh2 group (cdh2, cdh4, cdh5, cdh10a, cdh11, cdh13, cdh15, cdh16, cdh17, cdh23, 116333102 [CDH2], 116331189 [CDH4], 116329634 [CDH7], 116324451 [CDH18], 116311426 [CDH20], 116326853 [CDH22], 116309954 [CDH1], 116311266 [CDH1], 116317802 [CDH1], 116318273 [CDH1], 116333747 [CDH1]) -+- ctnnd1 group (ctnnd1, ctnnd2b, ctnnd2a, 116321292 [CTNND1])
* ctnnd1 group -> vav2 group (vav2, vav3a, 116313389 [VAV], 116323525 [VAV])
* ctnnd1 group -| rhoca group (rhoca, rhoab, 116310003 [RHOA], 116330815 [RHOA], 116333806 [RHOA])
* vav2 group -> cdc42l group (cdc42l, cdc42, 116311865 [CDC42], 116311878 [CDC42], 116312086 [CDC42], 116312096 [CDC42], 116312105 [CDC42], 116312122 [CDC42], 116319509 [CDC42]); rac1a group (rac1a, rac2, rac3b, 116313043 [RAC1], 116313044 [RAC1], 116313045 [RAC1], 116313046 [RAC1])
* rhoca group -> rock1/rock2a/116324174 [ROCK2]
* rock1/rock2a/116324174 [ROCK2] -> ikbkb group (ikbkb, ikbkg, 116321245 [IKBKA], 116322782 [IKBKA]) (indirect effect)
* ikbkb group -> nfkbiab/116315547 [NFKBIA] (phosphorylation)
* nfkbiab/116315547 [NFKBIA] -+- the complex of nfkb1 + rela
* 116313121 [PCDHA]/116336023 [PCDHA] -| ptk2bb/116327901 [PTK2B]; ptk2aa/116329849 [PTK2]
* ptk2bb/116327901 [PTK2B] -| rac1a group
* ptk2bb/116327901 [PTK2B] -| gsk3ba (phosphorylation)
* rac1a group -> wasf1
* axin1 group -> the complex of gsk3ba + apc/apc2 + csnk1a1
* ctnna1/ctnna2 -| ikbkb group
* ppp1r1b/116327476 [PPP1R1B] -| ppp1cc group (ppp1cc, ppp1cab, ppp1caa, 116312749 [PPP1C], 116326054 [PPP1C], 116335818 [PPP1C])
* cdh2 group --- 116319670 [JUP]/116331025 [JUP]; ctnnd1 group
* cdh2 group -> egfra group (egfra, erbb2, 116309666 [EGFR], 116331432 [EGFR], 120434466 [EGFR]); fgfr1a/116321739 [FGFR1]/116321763 [FGFR1]; met; flt4/kdr; igf1rb/116313500 [IGF1R]; pdgfra/pdgfrb/116329738 [PDGFRB]
* ctnnd1 group -> arhgap35a/arhgap35b
* arhgap35a/arhgap35b -| rhoca group
* 116319670 [JUP]/116331025 [JUP] --- ctnna1/ctnna2
* ctnna1/ctnna2 --- ajuba/limd1a/116325567 [AJUBA]; actb2 group; fmn1 group (fmn1, afdna, lima1a, tjp1b, tjp1a, actn1, actn4, 116322305 [FMN1], 116318142 [AF6], 116326611 [LIMA1], 116322801 [VCL], 116327450 [VCL])
* ctnna1/ctnna2 -> the complex of wwc1 + nf2a/nf2b
* ajuba/limd1a/116325567 [AJUBA] -> the complex of tead3b group (tead3b, tead1a, tead1b, tead3a, 116312662 [TEAD]) + yap1/116313605 [YAP1] (indirect effect)
* ajuba/limd1a/116325567 [AJUBA] -| the complex of lats1/lats2 + mob1a/116316087 [MOB1]
* the complex of lats1/lats2 + mob1a/116316087 [MOB1] -| the complex of tead3b group + yap1/116313605 [YAP1] (phosphorylation)
* fmn1 group --- actb2 group
* wwc1 -> the complex of lats1/lats2 + mob1a/116316087 [MOB1]
* nf2a/nf2b -> the complex of sav1 + stk3
* the complex of sav1 + stk3 -> lats1/lats2 (phosphorylation)
* pcdh20 group (pcdh20, pcdh1a, pcdh11, pcdh20l, pcdh7a, pcdh7b, 116311709 [PCDHD1], 116329693 [PCDHD1], 116331549 [PCDHD1]) -| ppp1cc group
* pcdh17 group (pcdh17, pcdh19, pcdh8.2, pcdh8.1, pcdh10a, pcdh18b, pcdh12, pcdh18a, pcdh10b, 116313103 [PCDH12_17_18], 116319322 [PCDH12_17_18], 116335266 [PCDH12_17_18], si:ch73-233f7.1) -> the complex of gsk3ba + apc/apc2 + csnk1a1 (indirect effect)
* pcdh17 group -> taok2a group (taok2a, taok3b, taok3a, taok2b, taok1b, taok1a)
* pcdh17 group --- cdh2/cdh11/116333102 [CDH2]
* mapk14a group (mapk14a, mapk12a, mapk13, mapk11, mapk12b, mapk14b, zgc:171775) -> the complex of cdh2/116333102 [CDH2] + pcdh17 group + taok2a group
* egfra group -> rras2 group (rras2, rras, mrasa, kras, 116333285 [HRAS], zgc:55558) (indirect effect)
* rras2 group -> raf1a
* raf1a -> map2k1/map2k2a/map2k2b (phosphorylation)
* map2k1/map2k2a/map2k2b -> mapk3/mapk1 (phosphorylation)
* pcdh17 group --- cdh2/116333102 [CDH2]; the complex of wasf1 + abi2b/116325679 [ABI2] + brk1 + nckap1/nckap1l + cyfip1/cyfip2
* the complex of wasf1 + abi2b/116325679 [ABI2] + brk1 + nckap1/nckap1l + cyfip1/cyfip2 -> arpc5b group
* actb2 group -> cdh2/116333102 [CDH2]; gabra1 group (gabra1, gabra6b, gabra5, gabra3, gabra6a, gabra4, gabrb3, gabrb2a, gabrd, gabrg2, gabrg1, gabrb4, 116334755 [GABRR], 116321511 [GABRA], 116329418 [GABRA], 116309365 [GABRB], 116321516 [GABRB], 116313004 [GABRG], 116321512 [GABRG], 116315137 [GABRP]) (indirect effect)
* pcdh17 group --- gabra1 group
* erbin -| shoc2
* shoc2 -> rras2 group
* pkp1b/pkp1a -| the complex of ywhaba group (ywhaba, ywhae1, ywhag2, ywhag1, 116322536 [YWHAB_Q_Z], 116324798 [YWHAB_Q_Z], 116328653 [YWHAB_Q_Z], 116334714 [YWHAB_Q_Z], 116326354 [YWHAE]) + yap1/116313605 [YAP1]
* pkp2 -> yap1/116313605 [YAP1] (indirect effect)
* 116329820 [PCDH15]/116333576 [PCDH15] --- cdh23
* cdh23 --- ush1c/ush1ga/116328612 [USH1G]
* ush1c/ush1ga/116328612 [USH1G] --- myo1b group (myo1b, myo1hb, myo1eb, myo1ca, myo1ha, myo1g, myo1ea, myo1f, myo1d, myo7aa, myo7ab, 116323716 [MYO1])
* cdh23 --- 116329820 [PCDH15]/116333576 [PCDH15]
* 116329820 [PCDH15]/116333576 [PCDH15] --- the complex of lhfpl5b group (lhfpl5b, lhfpl2a, lhfpl4a, lhfpl5a, lhfpl3, lhfpl4b, 116311203 [LHFPL], 116328395 [LHFPL], 116329284 [LHFPL], 116332688 [LHFPL]) + tmie + tmc4 group (tmc4, tmc2b, tmc1, tmc2a, tmc6a, tmc6b, tmc8, tmc5, 116331233 [TMC], 116334299 [TMC]) + cib2/116323385 [CIB2]
* wnt16 group -> the complex of lrp6/lrp5 + fzd10 group
* the complex of 116320827 [DSG2] + dsc2l group (dsc2l, 116312116 [DSC2], 116312118 [DSC2], 120434364 [DSC2]) --- the complex of pkp3a group (pkp3a, pkp1b, pkp1a, pkp2, 116319095 [PKP3]) + 116318690 [DSP] + 116319670 [JUP]/116331025 [JUP]
* the complex of 116320827 [DSG2] + dsc2l group -> gja1b; scn3b group (scn3b, scn1bb, scn1ba, scn2b, si:ch211-225p5.8, 120437531 [SCN4B]) (indirect effect)
* the complex of pkp3a group + 116318690 [DSP] + 116319670 [JUP]/116331025 [JUP] --- krt18a.1 group (krt18a.1, krt97, krt92, krt1-c5, krt98, krt5, krt8, desma, desmb, viml, 116311512 [KRT1], 116311513 [KRT1], 116315612 [KRT1], 116323124 [KRT1], 116323279 [KRT1], 116326440 [KRT1], 116331035 [KRT1], 116331041 [KRT1], 116331057 [KRT1], si:ch211-243g18.2, 116310444 [KRT2], 116323138 [KRT2], si:dkey-222n6.2, 116326442 [KRT2], 116326519 [KRT2], 120440239 [VIM])
* 116311470 [FAT4] --- amotl2a/116316949 [AMOTL]; the complex of si:dkey-92j12.5/116333163 [MPDZ] + pals1b/pals1a; rerea/rereb
* celsr3/celsr2/celsr1a --- celsr3/celsr2/celsr1a
* fat3a group (fat3a, fat1a, fat2, 116331462 [FAT1_3]) --- rerea/rereb; abi2b group (abi2b, nckap1, nckap1l, cyfip1, cyfip2, brk1, wasf1, 116325679 [ABI2]); evlb group (evlb, evla, enah, vaspb, 116311855 [VASP])
* wnt5b/wnt5a/wnt11 -> the complex of celsr3/celsr2/celsr1a + fzd10 group
* the complex of celsr3/celsr2/celsr1a + fzd10 group -> the complex of dvl1a/dvl2/116316318 [DVL] + ankrd6b
* the complex of dvl1a/dvl2/116316318 [DVL] + ankrd6b -> daam2/116310704 [DAAM]
* the complex of dvl1a/dvl2/116316318 [DVL] + ankrd6b -> rac1a group (indirect effect)
* daam2/116310704 [DAAM] -+- rhoca group
* rhoca group -> mapk8a group (mapk8a, mapk8b, mapk9, mapk10) (indirect effect)
* rac1a group -> mapk8a group (indirect effect)

Genes:
* wnt2 (116317487): protein Wnt-2 [K00182]
* wnt2ba (116320735): wingless-type MMTV integration site family, member 2Ba [K00182]
* 116330800: protein Wnt-2b-A [K00182]
* wnt3a (116318710): protein Wnt-3a isoform X1 [K00312]
* wnt3 (116335652): proto-oncogene Wnt-3 [K00312]
* wnt4b (116323793): wingless-type MMTV integration site family, member 4b isoform X1 [K00408]
* wnt4 (116327032): protein Wnt-4a [K00408]
* wnt5b (116309850): protein Wnt-5b isoform X2 [K00444]
* wnt5a (116330783): protein Wnt-5a [K00444]
* wnt6b (116312607): protein Wnt-6 [K00445]
* wnt7bb (116310784): protein Wnt-7b isoform X1 [K00572]
* wnt7aa (116313632): wingless-type MMTV integration site family, member 7Aa isoform X1 [K00572]
* wnt7ba (116328733): protein Wnt-7b [K00572]
* wnt7ab (116331148): protein Wnt-7a [K00572]
* 116315145: protein Wnt-8-like [K00714]
* 116315147: protein Wnt-8a-like [K00714]
* wnt8b (116316610): protein Wnt-8b [K00714]
* wnt9b (116312511): protein Wnt-9b [K01064]
* wnt9a (116318691): protein Wnt-9a [K01064]
* wnt10a (116312579): protein Wnt-10a [K01357]
* wnt10b (116325893): protein Wnt-10b isoform X1 [K01357]
* wnt11 (116332800): protein Wnt-11 [K01384]
* wnt16 (116313798): protein Wnt-16 [K01558]
* apc (116321852): adenomatous polyposis coli protein isoform X2 [K02085]
* apc2 (116333058): adenomatous polyposis coli protein 2 [K02085]
* axin1 (116318411): axin 1 [K02157]
* 116329980: axin 1 [K02157]
* fzd2 (116312480): frizzled 2 [K02235]
* 116313265: frizzled 3 [K02329]
* fzd3a (116321047): frizzled 3 [K02329]
* 116316318: segment polarity protein dishevelled homolog DVL-3 [K02353]
* dvl1a (116319502): segment polarity protein dishevelled homolog DVL-1 isoform X1 [K02353]
* dvl2 (116330734): segment polarity protein dishevelled homolog DVL-2 [K02353]
* fzd4 (116322961): frizzled-4 [K02354]
* fzd8a (116311287): frizzled 5/8 [K02375]
* fzd5 (116314796): frizzled 5/8 [K02375]
* 116331636: frizzled 5/8 [K02375]
* fzd6 (116320603): frizzled 6 [K02376]
* fzd1 (116322570): frizzled-1 [K02432]
* nfkb1 (116329661): nuclear factor NF-kappa-B p105 subunit isoform X1 [K02580]
* tcf7 (116315805): transcription factor 7 [K02620]
* 116333285: GTPase HRas [K02833]
* fzd10 (116323351): frizzled-10 [K02842]
* fzd9b (116330371): frizzled-9b [K02842]
* lrp6 (116317959): low density lipoprotein receptor-related protein 5/6 [K03068]
* lrp5 (116330993): low density lipoprotein receptor-related protein 5/6 [K03068]
* gsk3ba (116316075): glycogen synthase kinase-3 beta isoform X1 [K03083; EC 2.7.11.26]
* wnt1 (116325869): protein Wnt-1 [K03209]
* 116309666: melanoma receptor tyrosine-protein kinase-like [K04361; EC 2.7.10.1]
* egfra (116316230): epidermal growth factor receptor [K04361; EC 2.7.10.1]
* 116331432: epidermal growth factor receptor-like isoform X1 [K04361; EC 2.7.10.1]
* 120434466: epidermal growth factor receptor-like [K04361; EC 2.7.10.1]
* fgfr1a (116313544): fibroblast growth factor receptor 1-A isoform X1 [K04362; EC 2.7.10.1]
* 116321739: fibroblast growth factor receptor 1-A-like isoform X1 [K04362; EC 2.7.10.1]
* 116321763: fibroblast growth factor receptor 1-A-like isoform X1 [K04362; EC 2.7.10.1]
* pdgfra (116331096): platelet-derived growth factor receptor alpha isoform X1 [K04363; EC 2.7.10.1]
* raf1a (116331070): raf-1 proto-oncogene, serine/threonine kinase a isoform X1 [K04366; EC 2.7.11.1]
* map2k1 (116326184): dual specificity mitogen-activated protein kinase kinase 1 [K04368; EC 2.7.12.2]
* map2k2a (116310020): dual specificity mitogen-activated protein kinase kinase 2a [K04369; EC 2.7.12.2]
* map2k2b (116319019): dual specificity mitogen-activated protein kinase kinase 2b [K04369; EC 2.7.12.2]
* mapk3 (116314562): mitogen-activated protein kinase 3 [K04371; EC 2.7.11.24]
* mapk1 (116333371): mitogen-activated protein kinase 1 [K04371; EC 2.7.11.24]
* axin2 (116313037): axin-2 [K04385]
* 116331491: axin-2-like [K04385]
* 116313043: ras-related C3 botulinum toxin substrate 1-like [K04392]
* 116313044: ras-related C3 botulinum toxin substrate 1-like isoform X1 [K04392]
* 116313045: ras-related C3 botulinum toxin substrate 1-like [K04392]
* 116313046: ras-related C3 botulinum toxin substrate 1-like [K04392]
* rac1a (116320129): ras-related C3 botulinum toxin substrate 1 [K04392]
* 116311865: cell division control protein 42 homolog isoform X2 [K04393]
* 116311878: cell division control protein 42 homolog isoform X1 [K04393]
* 116312086: cdc42 homolog [K04393]
* 116312096: cell division control protein 42 homolog isoform X2 [K04393]
* 116312105: cell division control protein 42 homolog isoform X1 [K04393]
* 116312122: cell division control protein 42 homolog [K04393]
* 116319509: cell division control protein 42 homolog [K04393]
* cdc42l (116323818): cell division cycle 42, like [K04393]
* cdc42 (116327007): cell division control protein 42 homolog [K04393]
* stk3 (116322428): serine/threonine kinase 3 [K04412]
* taok2a (116318628): serine/threonine-protein kinase TAO2 isoform X1 [K04429; EC 2.7.11.1]
* taok3b (116322523): serine/threonine-protein kinase TAO3 [K04429; EC 2.7.11.1]
* taok3a (116325881): serine/threonine-protein kinase TAO3 [K04429; EC 2.7.11.1]
* taok2b (116327629): serine/threonine-protein kinase TAO2 isoform X1 [K04429; EC 2.7.11.1]
* taok1b (116334029): serine/threonine-protein kinase TAO1 [K04429; EC 2.7.11.1]
* taok1a (116336028): serine/threonine-protein kinase TAO1 [K04429; EC 2.7.11.1]
* mapk8a (116319638): mitogen-activated protein kinase 8 isoform X1 [K04440; EC 2.7.11.24]
* mapk8b (116327319): mitogen-activated protein kinase 8 isoform X3 [K04440; EC 2.7.11.24]
* mapk9 (116329107): mitogen-activated protein kinase 9 isoform X1 [K04440; EC 2.7.11.24]
* mapk10 (116331794): mitogen-activated protein kinase 10 isoform X2 [K04440; EC 2.7.11.24]
* mapk14a (116309701): mitogen-activated protein kinase 14A isoform X1 [K04441; EC 2.7.11.24]
* mapk12a (116312555): mitogen-activated protein kinase 12 [K04441; EC 2.7.11.24]
* zgc:171775 (116315613): STKc_p38 domain-containing protein [K04441; EC 2.7.11.24]
* mapk13 (116317384): mitogen-activated protein kinase 13 [K04441; EC 2.7.11.24]
* mapk11 (116323199): mitogen-activated protein kinase 11 [K04441; EC 2.7.11.24]
* mapk12b (116323203): mitogen-activated protein kinase 12b [K04441; EC 2.7.11.24]
* mapk14b (116326502): mitogen-activated protein kinase 14B isoform X1 [K04441; EC 2.7.11.24]
* 116321245: inhibitor of nuclear factor kappa-B kinase subunit alpha-like [K04467; EC 2.7.11.10]
* 116322782: inhibitor of nuclear factor kappa-B kinase subunit alpha-like [K04467; EC 2.7.11.10]
* 120441818: transcription factor 7-like 2 [K04490]
* 116335916: transcription factor 7-like 2 [K04491]
* lef1 (116330136): lymphoid enhancer-binding factor 1 [K04492]
* crebbpa (116310609): histone lysine acetyltransferase CREBBP isoform X4 [K04498; EC 2.3.1.48]
* crebbpb (116321453): CREB binding protein b isoform X1 [K04498; EC 2.3.1.48]
* ep300a (116327273): histone acetyltransferase p300 isoform X4 [K04498; EC 2.3.1.48]
* ep300b (116327844): histone acetyltransferase p300 isoform X2 [K04498; EC 2.3.1.48]
* psen1 (116318059): presenilin 1 [K04505; EC 3.4.23.-]
* prickle3 (116317208): prickle [K04511]
* prickle1b (116328722): prickle [K04511]
* prickle2b (116330156): prickle [K04511]
* 116331068: prickle [K04511]
* prickle1a (116332696): prickle [K04511]
* 116310704: disheveled-associated activator of morphogenesis 1 isoform X1 [K04512]
* daam2 (116315215): disheveled-associated activator of morphogenesis 2 isoform X1 [K04512]
* 116310003: rho-related GTP-binding protein RhoA-C [K04513]
* rhoca (116319540): ras homolog family member Ca [K04513]
* rhoab (116324669): rho-related GTP-binding protein RhoA-B [K04513]
* 116330815: rho-related GTP-binding protein RhoA-C-like [K04513]
* 116333806: rho-related GTP-binding protein RhoA-B [K04513]
* rock1 (116316202): rho-associated protein kinase 1 isoform X1 [K04514; EC 2.7.11.39]
* psen2 (116317828): presenilin 2 [K04522; EC 3.4.23.-]
* celsr1a (116334967): cadherin EGF LAG seven-pass G-type receptor 1 [K04600]
* celsr2 (116333919): cadherin EGF LAG seven-pass G-type receptor 2 [K04601]
* celsr3 (116324685): cadherin EGF LAG seven-pass G-type receptor 3 [K04602]
* 116315547: NF-kappa-B inhibitor alpha [K04734]
* nfkbiab (116325293): NF-kappa-B inhibitor alpha [K04734]
* rela (116335817): transcription factor p65 isoform X1 [K04735]
* scn1bb (116315102): voltage-gated sodium channel type I beta [K04845]
* si:ch211-225p5.8 (116325603): voltage-gated sodium channel type I beta [K04845]
* scn1ba (116325629): voltage-gated sodium channel type I beta [K04845]
* scn2b (116330338): voltage-gated sodium channel type II beta [K04846]
* scn3b (116328177): voltage-gated sodium channel type III beta [K04847]
* 120437531: coxsackievirus and adenovirus receptor homolog [K04848]
* erbb2 (116335111): receptor tyrosine-protein kinase erbB-2 isoform X1 [K05083; EC 2.7.10.1]
* 116313500: insulin-like growth factor 1 receptor [K05087; EC 2.7.10.1]
* igf1rb (116325617): insulin-like growth factor 1b receptor isoform X1 [K05087; EC 2.7.10.1]
* pdgfrb (116329079): platelet-derived growth factor receptor beta [K05089; EC 2.7.10.1]
* 116329738: platelet-derived growth factor receptor beta-like [K05089; EC 2.7.10.1]
* flt4 (116324570): vascular endothelial growth factor receptor 3 isoform X1 [K05097; EC 2.7.10.1]
* kdr (116331100): vascular endothelial growth factor receptor 2 isoform X1 [K05098; EC 2.7.10.1]
* met (116317475): hepatocyte growth factor receptor [K05099; EC 2.7.10.1]
* ryk (116312971): tyrosine-protein kinase RYK isoform X1 [K05128; EC 2.7.10.1]
* gabra1 (116309369): gamma-aminobutyric acid receptor subunit alpha [K05175]
* gabra6b (116309370): gamma-aminobutyric acid receptor subunit alpha [K05175]
* gabra5 (116313013): gamma-aminobutyric acid receptor subunit alpha [K05175]
* 116321511: gamma-aminobutyric acid receptor subunit alpha [K05175]
* gabra3 (116329158): gamma-aminobutyric acid receptor subunit alpha [K05175]
* gabra6a (116329171): gamma-aminobutyric acid receptor subunit alpha [K05175]
* gabra4 (116329417): gamma-aminobutyric acid receptor subunit alpha [K05175]
* 116329418: gamma-aminobutyric acid receptor subunit alpha [K05175]
* 116309365: gamma-aminobutyric acid receptor subunit beta [K05181]
* gabrb3 (116313012): gamma-aminobutyric acid receptor subunit beta [K05181]
* 116321516: gamma-aminobutyric acid receptor subunit beta [K05181]
* gabrb2a (116329169): gamma-aminobutyric acid receptor subunit beta [K05181]
* gabrd (116324486): gamma-aminobutyric acid receptor subunit delta [K05184]
* gabrg2 (116309358): gamma-aminobutyric acid receptor subunit gamma [K05186]
* 116313004: gamma-aminobutyric acid receptor subunit gamma [K05186]
* 116321512: gamma-aminobutyric acid receptor subunit gamma [K05186]
* gabrg1 (116335555): gamma-aminobutyric acid receptor subunit gamma [K05186]
* 116315137: gamma-aminobutyric acid receptor subunit pi [K05189]
* 116334755: gamma-aminobutyric acid receptor subunit rho-1 isoform X1 [K05190]
* gabrb4 (116329157): gamma-aminobutyric acid receptor subunit theta [K05192]
* rerea (116309711): arginine-glutamic acid dipeptide repeats protein [K05628]
* rereb (116313664): arginine-glutamic acid dipeptide repeats protein [K05628]
* 116309954: blastomere cadherin-like [K05689]
* 116311266: B-cadherin-like [K05689]
* 116317802: cadherin-1-like [K05689]
* 116318273: LOW QUALITY PROTEIN: B-cadherin [K05689]
* 116333747: B-cadherin-like [K05689]
* 116321292: catenin (cadherin-associated protein), delta 1 [K05690]
* ctnnd1 (116333227): catenin (cadherin-associated protein), delta 1 [K05690]
* ctnna1 (116324581): catenin alpha [K05691]
* ctnna2 (116331392): catenin alpha [K05691]
* actb2 (116327867): actin, cytoplasmic 2 [K05692]
* 116335297: actin, cytoplasmic 1-like [K05692]
* 116335299: actin, cytoplasmic 1-like [K05692]
* 116335309: actin, cytoplasmic 2 [K05692]
* actn1 (116315223): alpha-actinin-1 isoform X1 [K05699]
* actn4 (116321820): alpha-actinin-4 isoform X1 [K05699]
* 116322801: vinculin-like isoform X1 [K05700]
* 116327450: vinculin [K05700]
* tjp1b (116326685): tight junction protein 1 [K05701]
* tjp1a (116327182): tight junction protein 1 [K05701]
* 116318142: afadin [K05702]
* afdna (116333126): afadin [K05702]
* ptk2aa (116322622): protein tyrosine kinase 2aa isoform X2 [K05725; EC 2.7.10.2]
* 116329849: focal adhesion kinase 1 isoform X3 [K05725; EC 2.7.10.2]
* 116313389: guanine nucleotide exchange factor VAV3-like isoform X6 [K05730]
* vav2 (116319622): guanine nucleotide exchange factor VAV2 isoform X7 [K05730]
* 116323525: proto-oncogene vav isoform X1 [K05730]
* vav3a (116335748): guanine nucleotide exchange factor VAV3 [K05730]
* arhgap35a (116314726): rho GTPase-activating protein 35 [K05732]
* arhgap35b (116330313): rho GTPase-activating protein 35 [K05732]
* enah (116314227): protein enabled homolog isoform X1 [K05746]
* cyfip1 (116312998): cytoplasmic FMR1-interacting protein 1 homolog [K05749]
* cyfip2 (116315161): cytoplasmic FMR1-interacting protein 2 isoform X1 [K05749]
* nckap1 (116309930): nck-associated protein 1 isoform X1 [K05750]
* nckap1l (116320722): nck-associated protein 1-like [K05750]
* abi2b (116312255): abl interactor 2b isoform X1 [K05751]
* 116325679: abl interactor 2-like isoform X1 [K05751]
* brk1 (116334202): probable protein BRICK1 [K05752]
* wasf1 (116310665): wiskott-Aldrich syndrome protein family member 1 isoform X1 [K05753]
* 116312881: actin-related protein 2/3 complex subunit 5-A-like [K05754]
* arpc5b (116335069): actin-related protein 2/3 complex subunit 5b [K05754]
* arpc4l (116327108): actin related protein 2/3 complex, subunit 4, like [K05755]
* arpc4 (116333895): actin-related protein 2/3 complex subunit 4 [K05755]
* 116335189: actin-related protein 2/3 complex subunit 3-A [K05756]
* 120440299: actin-related protein 2/3 complex subunit 3-A-like [K05756]
* zgc:86896 (116332745): actin-related protein 2/3 complex subunit 1A-A isoform X1 [K05757]
* arpc1a (116335301): actin-related protein 2/3 complex subunit 1A [K05757]
* arpc1b (116335303): actin-related protein 2/3 complex subunit 1B [K05757]
* arpc2 (116323115): actin-related protein 2/3 complex subunit 2 [K05758]
* ptk2bb (116314090): protein tyrosine kinase 2 beta, b [K05871; EC 2.7.10.2]
* 116327901: protein-tyrosine kinase 2-beta-like [K05871; EC 2.7.10.2]
* pals1b (116312731): MAGUK p55 subfamily member 5 [K06091]
* pals1a (116327983): MAGUK p55 subfamily member 5 [K06091]
* si:dkey-92j12.5 (116325970): multiple PDZ domain protein [K06095]
* 116333163: multiple PDZ domain protein [K06095]
* amotl2a (116312977): angiomotin like [K06104]
* 116316949: angiomotin like [K06104]
* psenen (116319792): presenilin enhancer 2 [K06170]
* ncstn (116326825): nicastrin [K06171]
* aph1b (116333734): gamma-secretase subunit APH-1 [K06172]
* 116312749: serine/threonine-protein phosphatase PP1-beta catalytic subunit-like [K06269; EC 3.1.3.16]
* ppp1cc (116322661): serine/threonine-protein phosphatase PP1-gamma catalytic subunit A [K06269; EC 3.1.3.16]
* 116326054: serine/threonine-protein phosphatase PP1-beta catalytic subunit-like [K06269; EC 3.1.3.16]
* ppp1cab (116327630): protein phosphatase 1, catalytic subunit, alpha isozyme b [K06269; EC 3.1.3.16]
* ppp1caa (116328917): protein phosphatase 1, catalytic subunit, alpha isozyme a [K06269; EC 3.1.3.16]
* 116335818: serine/threonine-protein phosphatase PP1-beta catalytic subunit [K06269; EC 3.1.3.16]
* 116311855: vasodilator-stimulated phosphoprotein-like [K06274]
* vaspb (116330378): vasodilator-stimulated phosphoprotein isoform X1 [K06274]
* cdh5 (116323546): cadherin-5 [K06533]
* ywhae1 (116323712): tyrosine 3-monooxygenase/tryptophan 5-monooxygenase activation protein, epsilon polypeptide 1 isoform X1 [K06630]
* 116326354: 14-3-3 protein epsilon isoform X1 [K06630]
* 116316087: MOB kinase activator 1 [K06685]
* mob1a (116332403): MOB kinase activator 1 [K06685]
* si:ch1073-396h14.1 (116309232): disintegrin and metalloproteinase domain-containing protein 10 [K06704; EC 3.4.24.81]
* 116326736: disintegrin and metalloproteinase domain-containing protein 10-like isoform X1 [K06704; EC 3.4.24.81]
* adam10a (116334631): disintegrin and metalloproteinase domain-containing protein 10 [K06704; EC 3.4.24.81]
* cdh2 (116318665): cadherin-2 [K06736]
* 116333102: cadherin-2-like [K06736]
* cdh4 (116327105): cadherin 4, type 1, R-cadherin [K06797]
* 116331189: cadherin 4, type 1, R-cadherin [K06797]
* 116329634: cadherin 7, type 2 [K06799]
* cdh10a (116324442): cadherin 10, type 2, T2-cadherin [K06802]
* cdh11 (116323539): cadherin 11, type 2, OB-cadherin [K06803]
* 116324451: cadherin 18, type 2 [K06805]
* 116311426: cadherin 20, type 2 [K06807]
* cdh13 (116336266): cadherin-13 isoform X1 [K06808]
* cdh15 (116324298): cadherin 15, M-cadherin [K06809]
* cdh16 (120438994): cadherin 16, KSP-cadherin [K06810]
* cdh17 (116331360): cadherin 17, LI cadherin [K06811]
* 116326853: cadherin 22 [K06812]
* cdh23 (116318516): cadherin-23 [K06813]
* ikbkb (116311015): inhibitor of nuclear factor kappa-B kinase subunit beta isoform X1 [K07209; EC 2.7.11.10]
* ikbkg (116325151): inhibitor of nuclear factor kappa-B kinase subunit gamma [K07210]
* gja1b (116321728): gap junction alpha-1 protein [K07372]
* 116320827: desmoglein-2-like [K07597]
* 116312116: desmocollin-2-like isoform X1 [K07601]
* 116312118: desmocollin-3-like isoform X2 [K07601]
* dsc2l (116318728): desmocollin-2 [K07601]
* 120434364: desmocollin-2-like [K07601]
* 116311512: keratin, type I cytoskeletal 13-like [K07604]
* 116311513: keratin, type I cytoskeletal 13-like [K07604]
* 116315612: keratin, type I cytoskeletal 18-like isoform X1 [K07604]
* krt18a.1 (116315616): keratin, type I cytoskeletal 18 [K07604]
* krt97 (116320244): keratin 97 [K07604]
* 116323124: keratin, type I cytoskeletal 18-like isoform X1 [K07604]
* 116323279: keratin, type I cytoskeletal 50 kDa-like [K07604]
* krt92 (116323280): keratin 92 [K07604]
* krt1-c5 (116326168): keratin, type 1, gene c5 [K07604]
* 116326440: keratin, type I cytoskeletal 18-like [K07604]
* 116331035: keratin, type I cytoskeletal 20-like [K07604]
* 116331041: keratin, type I cytoskeletal 13-like [K07604]
* krt98 (116331047): keratin 98 [K07604]
* 116331057: keratin, type I cytoskeletal 13-like [K07604]
* si:ch211-243g18.2 (116335205): keratin, type I cytoskeletal 18 isoform X2 [K07604]
* 116310444: keratin, type II cytoskeletal 8-like [K07605]
* krt5 (116315614): keratin, type II cytoskeletal 5 [K07605]
* krt8 (116315615): keratin, type II cytoskeletal 8 [K07605]
* 116323138: intermediate filament protein ON3-like isoform X2 [K07605]
* si:dkey-222n6.2 (116324781): keratin, type II cytoskeletal 8 isoform X1 [K07605]
* 116326442: keratin, type II cytoskeletal 8-like [K07605]
* 116326519: keratin, type II cytoskeletal 8-like [K07605]
* viml (116333942): vimentin like [K07606]
* 120440239: vimentin-like [K07606]
* desma (116312906): desmin [K07610]
* desmb (116316877): desmin [K07610]
* zgc:55558 (116314581): zgc:55558 [K07827]
* kras (116335507): GTPase KRas isoform X3 [K07827]
* rras2 (116327189): ras-related protein R-Ras2 isoform X1 [K07830]
* rras (116332738): ras-related protein R-Ras isoform X1 [K07830]
* mrasa (116327855): ras-related protein M-Ras [K07831]
* rac2 (116317352): ras-related C3 botulinum toxin substrate 2 [K07860]
* rac3b (116320085): ras-related C3 botulinum toxin substrate 3b [K07861]
* lats1 (116311451): serine/threonine-protein kinase LATS1 [K08791; EC 2.7.11.1]
* lats2 (116332558): serine/threonine-protein kinase LATS2 [K08791; EC 2.7.11.1]
* csnk1a1 (116335287): casein kinase I isoform X1 [K08957; EC 2.7.11.1]
* 116312662: transcriptional enhancer factor [K09448]
* tead3b (116317773): transcriptional enhancer factor [K09448]
* tead1a (116319100): transcriptional enhancer factor [K09448]
* tead1b (116320229): transcriptional enhancer factor [K09448]
* tead3a (116330834): transcriptional enhancer factor [K09448]
* 116319670: junction plakoglobin-like [K10056]
* 116331025: junction plakoglobin-like [K10056]
* myo1b (116312582): unconventional myosin-Ib isoform X3 [K10356]
* myo1hb (116322488): unconventional myosin-Ih [K10356]
* 116323716: unconventional myosin-Ic isoform X1 [K10356]
* myo1eb (116327661): myosin IEb [K10356]
* myo1ca (116330246): unconventional myosin-Ic [K10356]
* myo1ha (116332350): unconventional myosin-Ih [K10356]
* myo1g (116333541): unconventional myosin-Ig isoform X1 [K10356]
* myo1ea (116334583): unconventional myosin-Ie isoform X1 [K10356]
* myo1f (116335052): unconventional myosin-If [K10356]
* myo1d (116335612): unconventional myosin-Id isoform X1 [K10356]
* myo7aa (116311893): myosin VIIAa [K10359]
* myo7ab (116326361): unconventional myosin-VIIa isoform X1 [K10359]
* fmn1 (116311257): formin 1 [K10367]
* 116322305: formin 1 [K10367]
* 116318690: desmoplakin isoform X1 [K10381]
* pkp1b (116317770): plakophilin 1 [K10387]
* pkp1a (116330791): plakophilin 1 [K10387]
* pkp2 (116309819): plakophilin 2 [K12642]
* erbin (116310479): erbb2-interacting protein [K12796]
* 116327476: protein phosphatase 1 regulatory subunit 1B [K15494]
* ppp1r1b (116330961): protein phosphatase 1 regulatory subunit 1B [K15494]
* ywhaba (116313135): 14-3-3 protein beta/alpha-A [K16197]
* 116322536: 14-3-3 protein beta/alpha-A-like [K16197]
* 116324798: 14-3-3 protein beta/alpha-like [K16197]
* 116328653: 14-3-3 protein zeta/delta-like [K16197]
* 116334714: 14-3-3 protein beta/alpha-1-like [K16197]
* ywhag2 (116316386): 14-3-3 protein gamma-B [K16198]
* ywhag1 (116330769): 14-3-3 protein gamma-1 isoform X1 [K16198]
* 116313121: protocadherin alpha-C2-like isoform X1 [K16493]
* 116336023: protocadherin alpha-C2-like isoform X1 [K16493]
* 116311709: protocadherin delta 1 [K16498]
* pcdh20 (116312272): protocadherin delta 1 [K16498]
* pcdh1a (116313102): protocadherin delta 1 [K16498]
* pcdh11 (116320674): protocadherin delta 1 [K16498]
* pcdh20l (116324604): protocadherin delta 1 [K16498]
* pcdh7a (116325969): protocadherin delta 1 [K16498]
* pcdh7b (116327733): protocadherin delta 1 [K16498]
* 116329693: protocadherin delta 1 [K16498]
* 116331549: protocadherin delta 1 [K16498]
* pcdh17 (116312214): protocadherin 12/17/18, delta 2 [K16499]
* 116313103: protocadherin 12/17/18, delta 2 [K16499]
* pcdh19 (116317604): protocadherin 12/17/18, delta 2 [K16499, K28837]
* pcdh8.2 (116319311): protocadherin 12/17/18, delta 2 [K16499]
* pcdh8.1 (116319321): protocadherin 12/17/18, delta 2 [K16499]
* 116319322: protocadherin 12/17/18, delta 2 [K16499]
* pcdh10a (116327223): protocadherin 12/17/18, delta 2 [K16499]
* pcdh18b (116328107): protocadherin 12/17/18, delta 2 [K16499]
* pcdh12 (116329668): protocadherin 12/17/18, delta 2 [K16499]
* pcdh18a (116329938): protocadherin 12/17/18, delta 2 [K16499]
* 116335266: protocadherin 12/17/18, delta 2 [K16499]
* pcdh10b (116335985): protocadherin 12/17/18, delta 2 [K16499]
* si:ch73-233f7.1 (116336027): protocadherin 12/17/18, delta 2 [K16499]
* 116329820: protocadherin-15-like [K16500]
* 116333576: protocadherin-15-like [K16500]
* fat3a (116316651): protocadherin Fat 3a isoform X1 [K16506]
* fat1a (116316821): protocadherin Fat 1a isoform X1 [K16506]
* fat2 (116325415): protocadherin Fat 2 [K16506]
* 116331462: LOW QUALITY PROTEIN: protocadherin Fat 3 [K16506]
* 116311470: protocadherin Fat 4 [K16669]
* ajuba (116312339): LIM domain-containing protein ajuba [K16682]
* 116325567: Wilms tumor protein 1-interacting protein homolog [K16682]
* limd1a (116329999): Wilms tumor protein 1-interacting protein [K16682]
* nf2a (116326028): merlin [K16684]
* nf2b (116333971): merlin [K16684]
* wwc1 (116328549): protein KIBRA [K16685]
* sav1 (116318085): scaffold protein salvador [K16686]
* 116313605: transcriptional coactivator YAP1 [K16687]
* yap1 (116329249): transcriptional coactivator YAP1 [K16687]
* zgc:101810 (116314333): actin-related protein 2 isoform X1 [K17260]
* 116324833: actin-related protein 2-B [K17260]
* 116324174: rho-associated protein kinase 2-like isoform X1 [K17388; EC 2.7.11.39]
* rock2a (116325287): rho-associated protein kinase 2 isoform X1 [K17388; EC 2.7.11.39]
* 116332344: actin-related protein 3 [K18584]
* 116335012: actin-related protein 3-like [K18584]
* actr3b (116336533): actin-related protein 3B [K18584]
* shoc2 (116310592): leucine-rich repeat protein SHOC2 [K19613]
* ankrd6b (116321741): ankyrin repeat domain-containing protein 6b isoform X1 [K21435]
* ush1c (116327615): harmonin isoform X1 [K21877]
* ush1ga (116325184): Usher syndrome type-1G protein homolog isoform X1 [K21878]
* 116328612: Usher syndrome type-1G protein homolog isoform X1 [K21878]
* tmc4 (116323886): transmembrane channel-like protein 7 isoform X1 [K21988]
* tmc2b (116324320): transmembrane channel-like protein 2-B [K21988]
* tmc1 (116324330): transmembrane channel-like protein 1 [K21988]
* tmc2a (116324917): transmembrane channel-like protein 2-A [K21988]
* tmc6a (116325206): transmembrane channel-like protein 6 [K21988]
* tmc6b (116330874): transmembrane channel-like protein 6b [K21988]
* tmc8 (116330907): transmembrane channel-like protein 7 [K21988]
* 116331233: transmembrane channel-like protein 7 [K21988]
* tmc5 (116331744): transmembrane channel-like protein 5 [K21988]
* 116334299: transmembrane channel-like protein 3 [K21988]
* 116326611: LIM domain and actin-binding protein 1 [K23026]
* lima1a (116336554): LIM domain and actin-binding protein 1 [K23026]
* evlb (116332297): Ena/VASP-like protein [K23487]
* evla (116334850): Ena/VASP-like protein [K23487]
* ctnnd2b (116317843): catenin delta-2 [K23491]
* ctnnd2a (116328302): catenin delta-2 [K23491]
* 116323385: calcium and integrin-binding family member 2-like [K23837]
* cib2 (116326197): calcium and integrin-binding family member 2 isoform X1 [K23837]
* lhfpl5b (116309692): LHFPL tetraspan subfamily member 5b [K23893]
* 116311203: LHFPL tetraspan subfamily member 4 protein-like [K23893]
* lhfpl2a (116315892): LHFPL tetraspan subfamily member 2a protein [K23893]
* lhfpl4a (116326304): LHFPL tetraspan subfamily member 4 protein [K23893]
* lhfpl5a (116326406): LHFPL tetraspan subfamily member 5 protein [K23893]
* 116328395: LHFPL tetraspan subfamily member 2a protein-like [K23893]
* 116329284: LHFPL tetraspan subfamily member 6 protein [K23893]
* 116332688: LHFPL tetraspan subfamily member 3 protein-like [K23893]
* lhfpl3 (116334608): LHFPL tetraspan subfamily member 3 protein [K23893]
* lhfpl4b (116335489): LHFPL tetraspan subfamily member 3 protein [K23893]
* tmie (116316226): transmembrane inner ear expressed protein [K23907]
* 116319095: plakophilin 3 [K28841]
* pkp3a (116326698): plakophilin 3 [K28841]
